# Ogfod1
Organism: Mus musculus (translated from human by orthology)
Evidence: text mining, prediction, high-throughput screens or automatic expansion of pathway diagrams; not curated as such by hand
Identifier: Q3U0K8
Protein name: Prolyl 3-hydroxylase OGFOD1

Text-mined or predicted regulation:
1. Transcription factors without a cited paper, each regulates transcription of Ogfod1: Cebpa, Egr1, Ets1, Fos [PAZAR, DoRothEA confidence D]; Cebpz [ReMap, DoRothEA confidence D]; Stat1 [ARACNe-GTEx, PAZAR, DoRothEA confidence D]